MapMan bin: Cell cycle organisation > mitosis and meiosis > chromosome segregation > centromere assembly and maintenance > centromere maintenance factor (GIP)
Species: Trochodendron aralioides
Database: MapMan bin assignment (PLAZA 5.0)
Identifier: 13.3.2.2.2
Parent bin: Cell cycle organisation > mitosis and meiosis > chromosome segregation > centromere assembly and maintenance

Genes assigned to this bin (2):
- TAR627G0533
- TAR633G0121
